A KEGG organism pathway
Organism: Methylobacterium phyllosphaerae (Prokaryotes > Bacteria > Alphaproteobacteria > Methylobacterium)
Genes are placed on KEGG's reference pathway by orthology. The organism may not use every step.

## Reaction sequence 1 (genes listed for only part of it)
1. L-Glutamate => 4-Aminobutanoate. Reaction R00261. No gene is listed for this step.
2. 4-Aminobutanoate <=> Succinate semialdehyde. 4-Aminobutanoate + Pyruvate <=> Succinate semialdehyde + L-Alanine (R10178, EC 2.6.1.96). Catalysed by 4-aminobutyrate---pyruvate transaminase: MCBMB27_00445.
3. Succinate semialdehyde => Succinate. Succinate semialdehyde + NAD+ + H2O <=> Succinate + NADH + H+ (R00713, EC 1.2.1.16). Catalysed by succinate-semialdehyde dehydrogenase / glutarate-semialdehyde dehydrogenase: MCBMB27_02021, MCBMB27_04832. Alternatively: Succinate semialdehyde + NADP+ + H2O <=> Succinate + NADPH + H+ (R00714, EC 1.2.1.16, 1.2.1.79). Catalysed by succinate-semialdehyde dehydrogenase / glutarate-semialdehyde dehydrogenase: MCBMB27_02021, MCBMB27_04832.

## Reaction sequence 2 (genes listed for only part of it)
1. Acetyl-CoA <=> Acetoacetyl-CoA. 2 Acetyl-CoA <=> CoA + Acetoacetyl-CoA (R00238, EC 2.3.1.9). Catalysed by acetyl-CoA C-acetyltransferase: MCBMB27_00281, MCBMB27_00945, MCBMB27_03963, MCBMB27_04560, MCBMB27_04986.
2. Acetoacetyl-CoA + Acetyl-CoA => (S)-3-Hydroxy-3-methylglutaryl-CoA. Reaction R01978. No gene is listed for this step.
3. (S)-3-Hydroxy-3-methylglutaryl-CoA => Acetoacetate + Acetyl-CoA. (S)-3-Hydroxy-3-methylglutaryl-CoA <=> Acetyl-CoA + Acetoacetate (R01360, EC 4.1.3.4). Catalysed by hydroxymethylglutaryl-CoA lyase: MCBMB27_03347.
4. Acetoacetate <=> (R)-3-Hydroxybutanoate. (R)-3-Hydroxybutanoate + NAD+ <=> Acetoacetate + NADH + H+ (R01361, EC 1.1.1.30). Catalysed by 3-hydroxybutyrate dehydrogenase: MCBMB27_02969.
5. From the product of step 3: Acetoacetate => Acetone. Reaction R01366. No gene is listed for this step.

## Further reactions
  Succinate <=> Fumarate. Quinone + Succinate <=> Hydroquinone + Fumarate (R02164, EC 1.3.5.1). Catalysed by succinate dehydrogenase flavoprotein subunit: MCBMB27_05639; succinate dehydrogenase iron-sulfur subunit: MCBMB27_05640; succinate dehydrogenase cytochrome b subunit: MCBMB27_05637; succinate dehydrogenase membrane anchor subunit: MCBMB27_05638.
  (R)-Malate <=> Pyruvate. (R)-Malate + NAD+ <=> Pyruvate + CO2 + NADH + H+ (R00215, EC 1.1.1.83). Catalysed by tartrate dehydrogenase/decarboxylase / D-malate dehydrogenase: MCBMB27_00368, MCBMB27_03479.
  Pyruvate => (S)-2-Acetolactate. (S)-2-Acetolactate + CO2 <=> 2 Pyruvate (R00226, EC 2.2.1.6). Catalysed by acetolactate synthase I/II/III large subunit: MCBMB27_00494, MCBMB27_01718, MCBMB27_02016, MCBMB27_04619; acetolactate synthase I/III small subunit: MCBMB27_04620.
  Crotonoyl-CoA <=> (S)-3-Hydroxybutanoyl-CoA. (S)-3-Hydroxybutanoyl-CoA <=> Crotonoyl-CoA + H2O (R03026, EC 4.2.1.150, 4.2.1.17). Catalysed by enoyl-CoA hydratase: MCBMB27_03263; short-chain-enoyl-CoA hydratase: MCBMB27_02354; 3-hydroxyacyl-CoA dehydrogenase / enoyl-CoA hydratase / 3-hydroxybutyryl-CoA epimerase: MCBMB27_04989.
  (S)-3-Hydroxybutanoyl-CoA <=> Acetoacetyl-CoA. (S)-3-Hydroxybutanoyl-CoA + NAD+ <=> Acetoacetyl-CoA + NADH + H+ (R01975, EC 1.1.1.35). Catalysed by 3-hydroxyacyl-CoA dehydrogenase / enoyl-CoA hydratase / 3-hydroxybutyryl-CoA epimerase: MCBMB27_04989; 3-hydroxyacyl-CoA dehydrogenase: MCBMB27_00652, MCBMB27_02763.
  (S)-3-Hydroxybutanoyl-CoA <=> Acetoacetyl-CoA. (S)-3-Hydroxybutanoyl-CoA + NADP+ <=> Acetoacetyl-CoA + NADPH + H+ (R01976, EC 1.1.1.157). Catalysed by 3-hydroxybutyryl-CoA dehydrogenase: MCBMB27_01562, MCBMB27_02401.
  (S)-3-Hydroxybutanoyl-CoA <=> (R)-3-Hydroxybutanoyl-CoA (R03276, EC 5.1.2.3). Catalysed by 3-hydroxyacyl-CoA dehydrogenase / enoyl-CoA hydratase / 3-hydroxybutyryl-CoA epimerase: MCBMB27_04989.
  (R)-3-Hydroxybutanoyl-CoA <=> Acetoacetyl-CoA. (R)-3-Hydroxybutanoyl-CoA + NADP+ <=> Acetoacetyl-CoA + NADPH + H+ (R01977, EC 1.1.1.36). Catalysed by acetoacetyl-CoA reductase: MCBMB27_04561.
  (R)-3-Hydroxybutanoyl-CoA <=> Crotonoyl-CoA. (R)-3-Hydroxybutanoyl-CoA <=> Crotonoyl-CoA + H2O (R03027, EC 4.2.1.55). Catalysed by 3-hydroxybutyryl-CoA dehydratase: MCBMB27_04484.
  (R)-3-Hydroxybutanoyl-CoA <=> Poly-beta-hydroxybutyrate. n (R)-3-Hydroxybutanoyl-CoA <=> Poly-beta-hydroxybutyrate + n CoA (R04254, EC 2.3.1.304). Catalysed by poly[(R)-3-hydroxyalkanoate] polymerase subunit PhaC: MCBMB27_02019, MCBMB27_03543, MCBMB27_04513; poly[(R)-3-hydroxyalkanoate] polymerase subunit PhaE: MCBMB27_02018.
  Poly-beta-hydroxybutyrate <=> (R)-3-((R)-3-Hydroxybutanoyloxy)butanoate. Poly-beta-hydroxybutyrate + H2O <=> Poly[(R)-3-hydroxybutanoate]x + (R)-3-((R)-3-Hydroxybutanoyloxy)butanoate (R05118, EC 3.1.1.75). Catalysed by poly(3-hydroxybutyrate) depolymerase: MCBMB27_02394, MCBMB27_03888.
  Maleic acid <=> Fumarate (R01087, EC 5.2.1.1). Catalysed by maleate isomerase: MCBMB27_00850.
  2-Hydroxyglutarate <=> 2-Hydroxyglutaryl-CoA. Acetyl-CoA + 2-Hydroxyglutarate <=> Acetate + 2-Hydroxyglutaryl-CoA (R04000, EC 2.8.3.12). Catalysed by glutaconate CoA-transferase, subunit A: MCBMB27_05366.

## Other genes on the map
  MCBMB27_05365: 3-oxoadipate CoA-transferase subunit
  MCBMB27_04445: putative succinyl-CoA:3-ketoacid coenzyme
  MCBMB27_04444: putative succinyl-CoA:3-ketoacid coenzyme

This pathway is Butanoate metabolism - Methylobacterium phyllosphaerae.
KEGG pathway mphy00650
Class: Metabolism > Carbohydrate metabolism
